L-cysteine biosynthesis in Pedobacter nyackensis

Class: Amino-acid biosynthesis. Proteins placed by automatic annotation (unreviewed entries).

Sub-pathway: L-cysteine from L-serine
Step 2 of 2: cysteine synthase (EC 2.5.1.47). Genes: SAMN04488101_112131 (A0A1W2EIA4)
  O-acetyl-L-serine + hydrogen sulfide = L-cysteine + acetate [RHEA:14829]

Not placed at a step:
Other members. Genes: SAMN04488101_112130 (A0A1W2EI93)
